MapMan bin: Cell cycle organisation > organelle division > plastid division > plastid-nucleoid partitioning factor (YLMG1)
Species: Arabidopsis thaliana
Database: MapMan bin assignment (PLAZA 5.0)
Identifier: 13.6.1.6
Parent bin: Cell cycle organisation > organelle division > plastid division

Genes assigned to this bin (2):
- YLMG1-1 (YGGT family protein)
- YLMG1-2 (YGGT family protein)
